Organism: Achromobacter aloeverae. Proteins placed by automatic annotation (unreviewed entries).

Other members. Genes: acpP (C7R54_05545, A0A4V1MST6)

Pathway: KDO(2)-lipid A biosynthesis (glycolipid biosynthesis) in Achromobacter aloeverae.
